Organism: Pedobacter petrophilus. Proteins placed by automatic annotation (unreviewed entries).

Sub-pathway: acetyl-CoA from acetate
Step 1 of 2: acetate kinase (EC 2.7.2.1). Genes: ackA (GJU39_17155, A0A7K0G1V8), ackA (GJU39_21185, A0A7K0G465)
  acetate + ATP = acetyl phosphate + ADP [RHEA:11352]
Step 2 of 2: phosphate acetyltransferase (EC 2.3.1.8). Genes: GJU39_21190 (A0A7K0G5V4)
  acetyl-CoA + phosphate = acetyl phosphate + CoA [RHEA:19521]

Pathway: acetyl-CoA biosynthesis (metabolic intermediate biosynthesis) in Pedobacter petrophilus.
